Protein homeostasis > ubiquitin-proteasome system > 26S proteasome > 19S regulatory particle > non-ATPase components > regulatory component RPN3
Medicago truncatula, MapMan bin assignment (PLAZA 5.0)

Identifier: 19.2.5.2.2.3
Parent bin: Protein homeostasis > ubiquitin-proteasome system > 26S proteasome > 19S regulatory particle > non-ATPase components

Genes assigned to this bin (2):
- Medtr1g026030
- Medtr3g114480
